Gluconeogenesis in Candidatus Hepatoplasma crinochetorum Av

Class: Carbohydrate biosynthesis. Proteins placed by automatic annotation (unreviewed entries).

Member: triose-phosphate isomerase (EC 5.3.1.1). Genes: tpiA (X271_00374, W8GSU6)
  D-glyceraldehyde 3-phosphate = dihydroxyacetone phosphate [RHEA:18585]
